Organism: Lonicera japonica
Source: MapMan bin assignment (PLAZA 5.0)

Genes assigned to this bin (1):
- Lj8C167T13

MapMan bin: Amino acid metabolism > biosynthesis > shikimate family > tryptophan > tryptophan synthase heterodimer > subunit beta
Identifier: 4.1.5.3.5.2
Parent bin: Amino acid metabolism > biosynthesis > shikimate family > tryptophan > tryptophan synthase heterodimer
